Pathway: Lipoic acid metabolism - Leifsonia shinshuensis
KEGG pathway lse00785
Organism: Leifsonia shinshuensis (Prokaryotes > Bacteria > Actinomycetota > Leifsonia)
The steps and any description are KEGG's general ones. This genome's genes are matched to them by orthology.
Only part of this genome's gene assignments is listed here.
Class: Metabolism > Metabolism of cofactors and vitamins

## Pyruvate oxidation, pyruvate => acetyl-CoA (module M00307, complete in this genome)
1. Pyruvate + Thiamin diphosphate => 2-(alpha-Hydroxyethyl)thiamine diphosphate. Pyruvate + Thiamin diphosphate <=> 2-(alpha-Hydroxyethyl)thiamine diphosphate + CO2 (R00014, EC 1.2.4.1). Catalysed by pyruvate dehydrogenase E1 component: aceE (F1C12_03505).
2. 2-(alpha-Hydroxyethyl)thiamine diphosphate + Enzyme N6-(lipoyl)lysine <=> [Dihydrolipoyllysine-residue acetyltransferase] S-acetyldihydrolipoyllysine + Thiamin diphosphate (R03270, EC 1.2.4.1). Catalysed by pyruvate dehydrogenase E1 component: aceE.
3. [Dihydrolipoyllysine-residue acetyltransferase] S-acetyldihydrolipoyllysine => Acetyl-CoA + Enzyme N6-(dihydrolipoyl)lysine. Acetyl-CoA + Enzyme N6-(dihydrolipoyl)lysine <=> CoA + [Dihydrolipoyllysine-residue acetyltransferase] S-acetyldihydrolipoyllysine (R02569, EC 2.3.1.12). Catalysed by pyruvate dehydrogenase E2 component (dihydrolipoyllysine-residue acetyltransferase): sucB (F1C12_01730).
* Alternative to steps 1-3: Pyruvate => Acetyl-CoA. Pyruvate + CoA + NAD+ <=> Acetyl-CoA + CO2 + NADH + H+ (R00209, EC 1.2.1.104). Catalysed by pyruvate dehydrogenase E1 component: aceE; dihydrolipoyl dehydrogenase: lpdA (F1C12_01735); pyruvate dehydrogenase E2 component (dihydrolipoyllysine-residue acetyltransferase): sucB.
4. Enzyme N6-(dihydrolipoyl)lysine <=> Enzyme N6-(lipoyl)lysine. Enzyme N6-(dihydrolipoyl)lysine + NAD+ <=> Enzyme N6-(lipoyl)lysine + NADH + H+ (R07618, EC 1.8.1.4). Catalysed by dihydrolipoyl dehydrogenase: lpdA.

## Lipoic acid biosynthesis, plants and bacteria, octanoyl-ACP => dihydrolipoyl-E2/H (module M00881, complete in this genome)
1. Octanoyl-[acp] => [Lipoyl-carrier protein E2]-N6-octanoyl-L-lysine. Octanoyl-[acp] + Lipoyl-carrier protein E2 <=> [Lipoyl-carrier protein E2]-N6-octanoyl-L-lysine + Acyl-carrier protein (R12427, EC 2.3.1.181). Catalysed by lipoyl(octanoyl) transferase: lipB (F1C12_01720).
2. [Lipoyl-carrier protein E2]-N6-octanoyl-L-lysine => Enzyme N6-(dihydrolipoyl)lysine. [Lipoyl-carrier protein E2]-N6-octanoyl-L-lysine + [Fe-S] cluster scaffold protein carrying a [4Fe-4S]2+ cluster + 2 S-Adenosyl-L-methionine + 2 Reduced [2Fe-2S] ferredoxin + 8 H+ <=> Enzyme N6-(dihydrolipoyl)lysine + [Fe-S] cluster scaffold protein + 2 Hydrogen sulfide + 4 Fe2+ + 2 L-Methionine + 2 5'-Deoxyadenosine + 2 Oxidized [2Fe-2S] ferredoxin (R12423, EC 2.8.1.8). Catalysed by lipoyl synthase: lipA (F1C12_01715).
3. From the substrate of step 1: Octanoyl-[acp] => [Glycine cleavage system H]-N6-octanoyl-L-lysine. Octanoyl-[acp] + Glycine cleavage system H <=> [Glycine cleavage system H]-N6-octanoyl-L-lysine + Acyl-carrier protein (R12428, EC 2.3.1.181). Catalysed by lipoyl(octanoyl) transferase: lipB.
4. [Glycine cleavage system H]-N6-octanoyl-L-lysine => Dihydrolipoylprotein. [Glycine cleavage system H]-N6-octanoyl-L-lysine + [Fe-S] cluster scaffold protein carrying a [4Fe-4S]2+ cluster + 2 S-Adenosyl-L-methionine + 2 Reduced [2Fe-2S] ferredoxin + 8 H+ <=> Dihydrolipoylprotein + [Fe-S] cluster scaffold protein + 2 Hydrogen sulfide + 4 Fe2+ + 2 L-Methionine + 2 5'-Deoxyadenosine + 2 Oxidized [2Fe-2S] ferredoxin (R12424, EC 2.8.1.8). Catalysed by lipoyl synthase: lipA.

## Glycine cleavage system (module M00621, complete in this genome)
1. Glycine + Lipoylprotein <=> [Protein]-S8-aminomethyldihydrolipoyllysine + CO2 (R03425, EC 1.4.4.2). Catalysed by glycine cleavage system P protein (glycine dehydrogenase): gcvP (F1C12_00670); glycine cleavage system P protein (glycine dehydrogenase) subunit 1: F1C12_14980; glycine cleavage system P protein (glycine dehydrogenase) subunit 2: F1C12_14975.
2. [Protein]-S8-aminomethyldihydrolipoyllysine + Tetrahydrofolate <=> Dihydrolipoylprotein + 5,10-Methylenetetrahydrofolate + Ammonia (R04125, EC 2.1.2.10). Catalysed by glycine cleavage system T protein (aminomethyltransferase): gcvT (F1C12_00660).
3. Dihydrolipoylprotein <=> Lipoylprotein. Dihydrolipoylprotein + NAD+ <=> Lipoylprotein + NADH + H+ (R03815, EC 1.8.1.4). Catalysed by dihydrolipoyl dehydrogenase: lpdA.
4. From the substrate of step 2: Glycine + Tetrahydrofolate => Ammonia + 5,10-Methylenetetrahydrofolate. Glycine + Tetrahydrofolate + NAD+ <=> 5,10-Methylenetetrahydrofolate + Ammonia + CO2 + NADH + H+ (R01221, EC 1.4.1.27). Catalysed by glycine cleavage system P protein (glycine dehydrogenase): gcvP; glycine cleavage system P protein (glycine dehydrogenase) subunit 1: F1C12_14980; glycine cleavage system P protein (glycine dehydrogenase) subunit 2: F1C12_14975; dihydrolipoyl dehydrogenase: lpdA; glycine cleavage system T protein (aminomethyltransferase): gcvT; glycine cleavage system H protein: gcvH (F1C12_00665).

## Further reactions
* Links Enzyme N6-(dihydrolipoyl)lysine + 2-Methylpropanoyl-CoA and [Dihydrolipoyllysine-residue (2-methylpropanoyl)transferase] S-(2-methylpropanoyl)dihydrolipoyllysine. 2-Methylpropanoyl-CoA + Enzyme N6-(dihydrolipoyl)lysine <=> CoA + [Dihydrolipoyllysine-residue (2-methylpropanoyl)transferase] S-(2-methylpropanoyl)dihydrolipoyllysine (R02662, EC 2.3.1.168). Catalysed by 2-oxoisovalerate dehydrogenase E2 component (dihydrolipoyl transacylase): F1C12_05935, F1C12_14690, F1C12_20635.
* Links Enzyme N6-(dihydrolipoyl)lysine + (S)-2-Methylbutanoyl-CoA and [Dihydrolipoyllysine-residue (2-methylpropanoyl)transferase] S-(2-methylbutanoyl)dihydrolipoyllysine. (S)-2-Methylbutanoyl-CoA + Enzyme N6-(dihydrolipoyl)lysine <=> CoA + [Dihydrolipoyllysine-residue (2-methylpropanoyl)transferase] S-(2-methylbutanoyl)dihydrolipoyllysine (R03174, EC 2.3.1.168). Catalysed by 2-oxoisovalerate dehydrogenase E2 component (dihydrolipoyl transacylase): F1C12_05935, F1C12_14690, F1C12_20635.
* Links Enzyme N6-(dihydrolipoyl)lysine + 3-Methylbutanoyl-CoA and [Dihydrolipoyllysine-residue (2-methylpropanoyl)transferase] S-(3-methylbutanoyl)dihydrolipoyllysine. 3-Methylbutanoyl-CoA + Enzyme N6-(dihydrolipoyl)lysine <=> CoA + [Dihydrolipoyllysine-residue (2-methylpropanoyl)transferase] S-(3-methylbutanoyl)dihydrolipoyllysine (R04097, EC 2.3.1.168). Catalysed by 2-oxoisovalerate dehydrogenase E2 component (dihydrolipoyl transacylase): F1C12_05935, F1C12_14690, F1C12_20635.
* 2-Oxoglutarate + Thiamin diphosphate => 3-Carboxy-1-hydroxypropyl-ThPP. 2-Oxoglutarate + Thiamin diphosphate <=> 3-Carboxy-1-hydroxypropyl-ThPP + CO2 (R00621, EC 1.2.4.2). Catalysed by multifunctional 2-oxoglutarate metabolism enzyme: F1C12_07755.
* 3-Carboxy-1-hydroxypropyl-ThPP + Enzyme N6-(lipoyl)lysine <=> [Dihydrolipoyllysine-residue succinyltransferase] S-succinyldihydrolipoyllysine + Thiamin diphosphate (R03316, EC 1.2.4.2). Catalysed by multifunctional 2-oxoglutarate metabolism enzyme: F1C12_07755.
* Links Thiamin diphosphate + 3-Methyl-2-oxobutanoic acid and 2-Methyl-1-hydroxypropyl-ThPP. 3-Methyl-2-oxobutanoic acid + Thiamin diphosphate <=> 2-Methyl-1-hydroxypropyl-ThPP + CO2 (R07599, EC 1.2.4.4). Catalysed by 2-oxoisovalerate dehydrogenase E1 component subunit alpha: pdhA (F1C12_05945), F1C12_14680, F1C12_20625; 2-oxoisovalerate dehydrogenase E1 component subunit beta: F1C12_05940, F1C12_14685, F1C12_20630.
* Links 2-Methyl-1-hydroxypropyl-ThPP + Enzyme N6-(lipoyl)lysine and Thiamin diphosphate + [Dihydrolipoyllysine-residue (2-methylpropanoyl)transferase] S-(2-methylpropanoyl)dihydrolipoyllysine. 2-Methyl-1-hydroxypropyl-ThPP + Enzyme N6-(lipoyl)lysine <=> [Dihydrolipoyllysine-residue (2-methylpropanoyl)transferase] S-(2-methylpropanoyl)dihydrolipoyllysine + Thiamin diphosphate (R07600, EC 1.2.4.4). Catalysed by 2-oxoisovalerate dehydrogenase E1 component subunit alpha: pdhA, F1C12_14680, F1C12_20625; 2-oxoisovalerate dehydrogenase E1 component subunit beta: F1C12_05940, F1C12_14685, F1C12_20630.
* Links Thiamin diphosphate + 4-Methyl-2-oxopentanoate and 3-Methyl-1-hydroxybutyl-ThPP. 4-Methyl-2-oxopentanoate + Thiamin diphosphate <=> 3-Methyl-1-hydroxybutyl-ThPP + CO2 (R07601, EC 1.2.4.4). Catalysed by 2-oxoisovalerate dehydrogenase E1 component subunit alpha: pdhA, F1C12_14680, F1C12_20625; 2-oxoisovalerate dehydrogenase E1 component subunit beta: F1C12_05940, F1C12_14685, F1C12_20630.
* Links 3-Methyl-1-hydroxybutyl-ThPP + Enzyme N6-(lipoyl)lysine and Thiamin diphosphate + [Dihydrolipoyllysine-residue (2-methylpropanoyl)transferase] S-(3-methylbutanoyl)dihydrolipoyllysine. 3-Methyl-1-hydroxybutyl-ThPP + Enzyme N6-(lipoyl)lysine <=> [Dihydrolipoyllysine-residue (2-methylpropanoyl)transferase] S-(3-methylbutanoyl)dihydrolipoyllysine + Thiamin diphosphate (R07602, EC 1.2.4.4). Catalysed by 2-oxoisovalerate dehydrogenase E1 component subunit alpha: pdhA, F1C12_14680, F1C12_20625; 2-oxoisovalerate dehydrogenase E1 component subunit beta: F1C12_05940, F1C12_14685, F1C12_20630.
* Links Thiamin diphosphate + (S)-3-Methyl-2-oxopentanoic acid and 2-Methyl-1-hydroxybutyl-ThPP. (S)-3-Methyl-2-oxopentanoic acid + Thiamin diphosphate <=> 2-Methyl-1-hydroxybutyl-ThPP + CO2 (R07603, EC 1.2.4.4). Catalysed by 2-oxoisovalerate dehydrogenase E1 component subunit alpha: pdhA, F1C12_14680, F1C12_20625; 2-oxoisovalerate dehydrogenase E1 component subunit beta: F1C12_05940, F1C12_14685, F1C12_20630.
* Links 2-Methyl-1-hydroxybutyl-ThPP + Enzyme N6-(lipoyl)lysine and Thiamin diphosphate + [Dihydrolipoyllysine-residue (2-methylpropanoyl)transferase] S-(2-methylbutanoyl)dihydrolipoyllysine. 2-Methyl-1-hydroxybutyl-ThPP + Enzyme N6-(lipoyl)lysine <=> [Dihydrolipoyllysine-residue (2-methylpropanoyl)transferase] S-(2-methylbutanoyl)dihydrolipoyllysine + Thiamin diphosphate (R07604, EC 1.2.4.4). Catalysed by 2-oxoisovalerate dehydrogenase E1 component subunit alpha: pdhA, F1C12_14680, F1C12_20625; 2-oxoisovalerate dehydrogenase E1 component subunit beta: F1C12_05940, F1C12_14685, F1C12_20630.
* [Dihydrolipoyllysine-residue succinyltransferase] S-succinyldihydrolipoyllysine => Succinyl-CoA + Enzyme N6-(dihydrolipoyl)lysine. Succinyl-CoA + Enzyme N6-(dihydrolipoyl)lysine <=> CoA + [Dihydrolipoyllysine-residue succinyltransferase] S-succinyldihydrolipoyllysine (R02570, EC 2.3.1.61). Catalysed by multifunctional 2-oxoglutarate metabolism enzyme: F1C12_07755.
* (R)-Lipoate => Lipoyl-AMP. ATP + (R)-Lipoate <=> Diphosphate + Lipoyl-AMP (R07770, EC 6.3.1.20). Catalysed by lipoate---protein ligase: F1C12_13295.
* Octanoic acid => [Lipoyl-carrier protein E2]-N6-octanoyl-L-lysine. ATP + Octanoic acid + Lipoyl-carrier protein E2 <=> [Lipoyl-carrier protein E2]-N6-octanoyl-L-lysine + AMP + Diphosphate (R12429, EC 6.3.1.20). Catalysed by lipoate---protein ligase: F1C12_13295.
* (R)-Lipoate => Lipoylprotein. ATP + (R)-Lipoate + Glycine cleavage system H <=> Lipoylprotein + AMP + Diphosphate (R12433, EC 6.3.1.20). Catalysed by lipoate---protein ligase: F1C12_13295.
* Dihydrolipoate => Dihydrolipoyl-AMP. ATP + Dihydrolipoate <=> Dihydrolipoyl-AMP + Diphosphate (R12434). Catalysed by lipoate---protein ligase: F1C12_13295.
* (R)-Lipoate => Enzyme N6-(lipoyl)lysine. ATP + (R)-Lipoate + Lipoyl-carrier protein E2 <=> Enzyme N6-(lipoyl)lysine + AMP + Diphosphate (R12449, EC 6.3.1.20). Catalysed by lipoate---protein ligase: F1C12_13295.

## Modules complete in this genome
* Glycine cleavage system (M00621)
* Pyruvate oxidation, pyruvate => acetyl-CoA (M00307)
* Lipoic acid biosynthesis, plants and bacteria, octanoyl-ACP => dihydrolipoyl-E2/H (M00881)
